# Integrated stress response (ISR) signaling pathway - Geosporobacter ferrireducens
KEGG pathway gfe04156
Organism: Geosporobacter ferrireducens (Prokaryotes > Bacteria > Clostridia > Geosporobacter)
Derived from the reference map by orthology, which does not show that the pathway is active here.
Class: Cellular Processes > Cell growth and death

Genes
* Gferi_12475: molecular chaperone HtpG [K04079]
* Gferi_14245: HSP90 family protein [K04079]
* Gferi_03135: tRNA-Met [K14230]
* Gferi_03215: tRNA-Met [K14230]
* Gferi_03920: tRNA-Met [K14230]
* Gferi_03925: tRNA-Met [K14230]
* Gferi_12855: tRNA-Met [K14230]
* Gferi_15125: tRNA-Met [K14230]
* Gferi_16805: tRNA-Met [K14230]
* Gferi_18675: tRNA-Met [K14230]
* Gferi_24155: tRNA-Met [K14230]
* Gferi_02345: molecular chaperone DnaK [K04043]
* Gferi_10275: chaperonin GroL [K04077; EC 5.6.1.7]
